A KEGG organism pathway
Organism: Staphylococcus saccharolyticus (Prokaryotes > Bacteria > Bacilli > Staphylococcus)
Derived from the reference map by orthology, which does not show that the pathway is active here.

[Reaction sequence 1]
(1) Pyruvate + Thiamin diphosphate => 2-(alpha-Hydroxyethyl)thiamine diphosphate. Pyruvate + Thiamin diphosphate <=> 2-(alpha-Hydroxyethyl)thiamine diphosphate + CO2 (R00014, EC 1.2.4.1). Catalysed by pyruvate dehydrogenase E1 component subunit alpha: pdhA (I6I31_07690); pyruvate dehydrogenase E1 component subunit beta: I6I31_07695.
(2) 2-(alpha-Hydroxyethyl)thiamine diphosphate + Enzyme N6-(lipoyl)lysine <=> [Dihydrolipoyllysine-residue acetyltransferase] S-acetyldihydrolipoyllysine + Thiamin diphosphate (R03270, EC 1.2.4.1). Catalysed by pyruvate dehydrogenase E1 component subunit alpha: pdhA; pyruvate dehydrogenase E1 component subunit beta: I6I31_07695.
(3) [Dihydrolipoyllysine-residue acetyltransferase] S-acetyldihydrolipoyllysine => Acetyl-CoA + Enzyme N6-(dihydrolipoyl)lysine. Acetyl-CoA + Enzyme N6-(dihydrolipoyl)lysine <=> CoA + [Dihydrolipoyllysine-residue acetyltransferase] S-acetyldihydrolipoyllysine (R02569, EC 2.3.1.12). Catalysed by pyruvate dehydrogenase E2 component (dihydrolipoyllysine-residue acetyltransferase): I6I31_07700.
  Alternative to steps 1-3: Pyruvate => Acetyl-CoA. Pyruvate + CoA + NAD+ <=> Acetyl-CoA + CO2 + NADH + H+ (R00209, EC 1.2.1.104). Catalysed by pyruvate dehydrogenase E1 component subunit alpha: pdhA; pyruvate dehydrogenase E1 component subunit beta: I6I31_07695; dihydrolipoyl dehydrogenase: lpdA (I6I31_07705), lpdA (I6I31_09650); pyruvate dehydrogenase E2 component (dihydrolipoyllysine-residue acetyltransferase): I6I31_07700.
(4) Enzyme N6-(dihydrolipoyl)lysine <=> Enzyme N6-(lipoyl)lysine. Enzyme N6-(dihydrolipoyl)lysine + NAD+ <=> Enzyme N6-(lipoyl)lysine + NADH + H+ (R07618, EC 1.8.1.4). Catalysed by dihydrolipoyl dehydrogenase: lpdA.

[Reaction sequence 2]
(1) Glycine + Lipoylprotein <=> [Protein]-S8-aminomethyldihydrolipoyllysine + CO2 (R03425, EC 1.4.4.2). Catalysed by glycine cleavage system P protein (glycine dehydrogenase) subunit 1: gcvPA (I6I31_09755); glycine cleavage system P protein (glycine dehydrogenase) subunit 2: gcvPB (I6I31_09750).
(2) [Protein]-S8-aminomethyldihydrolipoyllysine + Tetrahydrofolate <=> Dihydrolipoylprotein + 5,10-Methylenetetrahydrofolate + Ammonia (R04125, EC 2.1.2.10). Catalysed by glycine cleavage system T protein (aminomethyltransferase): gcvT (I6I31_09760).
(3) Dihydrolipoylprotein <=> Lipoylprotein. Dihydrolipoylprotein + NAD+ <=> Lipoylprotein + NADH + H+ (R03815, EC 1.8.1.4). Catalysed by dihydrolipoyl dehydrogenase: lpdA.
(4) From the substrate of step 2: Glycine + Tetrahydrofolate => Ammonia + 5,10-Methylenetetrahydrofolate. Glycine + Tetrahydrofolate + NAD+ <=> 5,10-Methylenetetrahydrofolate + Ammonia + CO2 + NADH + H+ (R01221, EC 1.4.1.27). Catalysed by glycine cleavage system P protein (glycine dehydrogenase) subunit 1: gcvPA; glycine cleavage system P protein (glycine dehydrogenase) subunit 2: gcvPB; dihydrolipoyl dehydrogenase: lpdA; glycine cleavage system T protein (aminomethyltransferase): gcvT; glycine cleavage system H protein: gcvH (I6I31_06820).

[Reaction sequence 3]
(1) Octanoyl-[acp] => [Glycine cleavage system H]-N6-octanoyl-L-lysine. Octanoyl-[acp] + Glycine cleavage system H <=> [Glycine cleavage system H]-N6-octanoyl-L-lysine + Acyl-carrier protein (R12428, EC 2.3.1.181). Catalysed by lipoyl(octanoyl) transferase: I6I31_09740.
(2) [Glycine cleavage system H]-N6-octanoyl-L-lysine => Dihydrolipoylprotein. [Glycine cleavage system H]-N6-octanoyl-L-lysine + [Fe-S] cluster scaffold protein carrying a [4Fe-4S]2+ cluster + 2 S-Adenosyl-L-methionine + 2 Reduced [2Fe-2S] ferredoxin + 8 H+ <=> Dihydrolipoylprotein + [Fe-S] cluster scaffold protein + 2 Hydrogen sulfide + 4 Fe2+ + 2 L-Methionine + 2 5'-Deoxyadenosine + 2 Oxidized [2Fe-2S] ferredoxin (R12424, EC 2.8.1.8). Catalysed by lipoyl synthase: lipA (I6I31_06930).
(3) Dihydrolipoylprotein => Enzyme N6-(dihydrolipoyl)lysine. Dihydrolipoylprotein + Lipoyl-carrier protein E2 <=> Glycine cleavage system H + Enzyme N6-(dihydrolipoyl)lysine (R12432, EC 2.3.1.204). Catalysed by lipoyl-[GcvH]:protein N-lipoyltransferase: I6I31_05720.

[Further reactions]
  [Lipoyl-carrier protein E2]-N6-octanoyl-L-lysine => Enzyme N6-(dihydrolipoyl)lysine. [Lipoyl-carrier protein E2]-N6-octanoyl-L-lysine + [Fe-S] cluster scaffold protein carrying a [4Fe-4S]2+ cluster + 2 S-Adenosyl-L-methionine + 2 Reduced [2Fe-2S] ferredoxin + 8 H+ <=> Enzyme N6-(dihydrolipoyl)lysine + [Fe-S] cluster scaffold protein + 2 Hydrogen sulfide + 4 Fe2+ + 2 L-Methionine + 2 5'-Deoxyadenosine + 2 Oxidized [2Fe-2S] ferredoxin (R12423, EC 2.8.1.8). Catalysed by lipoyl synthase: lipA.
  Links Enzyme N6-(dihydrolipoyl)lysine + 2-Methylpropanoyl-CoA and [Dihydrolipoyllysine-residue (2-methylpropanoyl)transferase] S-(2-methylpropanoyl)dihydrolipoyllysine. 2-Methylpropanoyl-CoA + Enzyme N6-(dihydrolipoyl)lysine <=> CoA + [Dihydrolipoyllysine-residue (2-methylpropanoyl)transferase] S-(2-methylpropanoyl)dihydrolipoyllysine (R02662, EC 2.3.1.168). Catalysed by 2-oxoisovalerate dehydrogenase E2 component (dihydrolipoyl transacylase): I6I31_09635.
  Links Enzyme N6-(dihydrolipoyl)lysine + (S)-2-Methylbutanoyl-CoA and [Dihydrolipoyllysine-residue (2-methylpropanoyl)transferase] S-(2-methylbutanoyl)dihydrolipoyllysine. (S)-2-Methylbutanoyl-CoA + Enzyme N6-(dihydrolipoyl)lysine <=> CoA + [Dihydrolipoyllysine-residue (2-methylpropanoyl)transferase] S-(2-methylbutanoyl)dihydrolipoyllysine (R03174, EC 2.3.1.168). Catalysed by 2-oxoisovalerate dehydrogenase E2 component (dihydrolipoyl transacylase): I6I31_09635.
  Links Enzyme N6-(dihydrolipoyl)lysine + 3-Methylbutanoyl-CoA and [Dihydrolipoyllysine-residue (2-methylpropanoyl)transferase] S-(3-methylbutanoyl)dihydrolipoyllysine. 3-Methylbutanoyl-CoA + Enzyme N6-(dihydrolipoyl)lysine <=> CoA + [Dihydrolipoyllysine-residue (2-methylpropanoyl)transferase] S-(3-methylbutanoyl)dihydrolipoyllysine (R04097, EC 2.3.1.168). Catalysed by 2-oxoisovalerate dehydrogenase E2 component (dihydrolipoyl transacylase): I6I31_09635.
  Links Thiamin diphosphate + 3-Methyl-2-oxobutanoic acid and 2-Methyl-1-hydroxypropyl-ThPP. 3-Methyl-2-oxobutanoic acid + Thiamin diphosphate <=> 2-Methyl-1-hydroxypropyl-ThPP + CO2 (R07599, EC 1.2.4.4). Catalysed by 2-oxoisovalerate dehydrogenase E1 component subunit alpha: I6I31_09645; 2-oxoisovalerate dehydrogenase E1 component subunit beta: I6I31_09640.
  Links 2-Methyl-1-hydroxypropyl-ThPP + Enzyme N6-(lipoyl)lysine and Thiamin diphosphate + [Dihydrolipoyllysine-residue (2-methylpropanoyl)transferase] S-(2-methylpropanoyl)dihydrolipoyllysine. 2-Methyl-1-hydroxypropyl-ThPP + Enzyme N6-(lipoyl)lysine <=> [Dihydrolipoyllysine-residue (2-methylpropanoyl)transferase] S-(2-methylpropanoyl)dihydrolipoyllysine + Thiamin diphosphate (R07600, EC 1.2.4.4). Catalysed by 2-oxoisovalerate dehydrogenase E1 component subunit alpha: I6I31_09645; 2-oxoisovalerate dehydrogenase E1 component subunit beta: I6I31_09640.
  Links Thiamin diphosphate + 4-Methyl-2-oxopentanoate and 3-Methyl-1-hydroxybutyl-ThPP. 4-Methyl-2-oxopentanoate + Thiamin diphosphate <=> 3-Methyl-1-hydroxybutyl-ThPP + CO2 (R07601, EC 1.2.4.4). Catalysed by 2-oxoisovalerate dehydrogenase E1 component subunit alpha: I6I31_09645; 2-oxoisovalerate dehydrogenase E1 component subunit beta: I6I31_09640.
  Links 3-Methyl-1-hydroxybutyl-ThPP + Enzyme N6-(lipoyl)lysine and Thiamin diphosphate + [Dihydrolipoyllysine-residue (2-methylpropanoyl)transferase] S-(3-methylbutanoyl)dihydrolipoyllysine. 3-Methyl-1-hydroxybutyl-ThPP + Enzyme N6-(lipoyl)lysine <=> [Dihydrolipoyllysine-residue (2-methylpropanoyl)transferase] S-(3-methylbutanoyl)dihydrolipoyllysine + Thiamin diphosphate (R07602, EC 1.2.4.4). Catalysed by 2-oxoisovalerate dehydrogenase E1 component subunit alpha: I6I31_09645; 2-oxoisovalerate dehydrogenase E1 component subunit beta: I6I31_09640.
  Links Thiamin diphosphate + (S)-3-Methyl-2-oxopentanoic acid and 2-Methyl-1-hydroxybutyl-ThPP. (S)-3-Methyl-2-oxopentanoic acid + Thiamin diphosphate <=> 2-Methyl-1-hydroxybutyl-ThPP + CO2 (R07603, EC 1.2.4.4). Catalysed by 2-oxoisovalerate dehydrogenase E1 component subunit alpha: I6I31_09645; 2-oxoisovalerate dehydrogenase E1 component subunit beta: I6I31_09640.
  Links 2-Methyl-1-hydroxybutyl-ThPP + Enzyme N6-(lipoyl)lysine and Thiamin diphosphate + [Dihydrolipoyllysine-residue (2-methylpropanoyl)transferase] S-(2-methylbutanoyl)dihydrolipoyllysine. 2-Methyl-1-hydroxybutyl-ThPP + Enzyme N6-(lipoyl)lysine <=> [Dihydrolipoyllysine-residue (2-methylpropanoyl)transferase] S-(2-methylbutanoyl)dihydrolipoyllysine + Thiamin diphosphate (R07604, EC 1.2.4.4). Catalysed by 2-oxoisovalerate dehydrogenase E1 component subunit alpha: I6I31_09645; 2-oxoisovalerate dehydrogenase E1 component subunit beta: I6I31_09640.

Name of this pathway: Lipoic acid metabolism - Staphylococcus saccharolyticus
KEGG pathway ssac00785
Class: Metabolism > Metabolism of cofactors and vitamins

[Modules complete in this genome]
  Glycine cleavage system (M00621)
  Pyruvate oxidation, pyruvate => acetyl-CoA (M00307)
  Lipoic acid biosynthesis, animals and bacteria, octanoyl-ACP => dihydrolipoyl-H => dihydrolipoyl-E2 (M00883)
